Organism: Streptomyces vinaceus. Proteins placed by automatic annotation (unreviewed entries).

Sub-pathway: sulfite from sulfate
Step 2 of 3: adenylyl-sulfate kinase (EC 2.7.1.25). Genes: cysC (CP980_07275, A0A5J6J0V6)
  adenosine 5'-phosphosulfate + ATP = 3'-phosphoadenylyl sulfate + ADP + H(+) [RHEA:24152]

Pathway: hydrogen sulfide biosynthesis (sulfur metabolism) in Streptomyces vinaceus.
